S-adenosyl-L-methionine biosynthesis in Eubacterium ventriosum

Class: Amino-acid biosynthesis. Proteins placed by automatic annotation (unreviewed entries).

Sub-pathway: S-adenosyl-L-methionine from L-methionine
Step 1 of 1: methionine adenosyltransferase (EC 2.5.1.6). Genes: metK (DW944_00765, A0A413RD63)
  L-methionine + ATP + H2O = S-adenosyl-L-methionine + phosphate + diphosphate [RHEA:21080]
